Phosphotransferase system (PTS) - Arthrobacter jinronghuae
KEGG pathway ajr02060
Organism: Arthrobacter jinronghuae (Prokaryotes > Bacteria > Actinomycetota > Arthrobacter)
The steps and any description are KEGG's general ones. This genome's genes are matched to them by orthology.
Only part of this genome's gene assignments is listed here.
Class: Environmental Information Processing > Membrane transport

[Interactions and regulation (reference wiring, genes placed by orthology)]
- N2K98_00650 [fruK] is linked to beta-D-Fructose 1,6-bisphosphate (relation type not given).

[Genes]
- N2K98_00650: 1-phosphofructokinase family hexose kinase [K00882; EC 2.7.1.56]
- N2K98_12975: PTS sugar transporter subunit IIA [K02768; EC 2.7.1.202]
- N2K98_00645: fructose-specific PTS transporter subunit EIIC [K02770; EC 2.7.1.202]
- ptsP (N2K98_00640): phosphoenolpyruvate--protein phosphotransferase [K08483; EC 2.7.3.9]
